Metabolic network rhea_ENCCU of Encephalitozoon cuniculi (strain GB-M1) (Microsporidian parasite): one group of reactions.

- dihydrofolate reductase: (6S)-5,6,7,8-tetrahydrofolate + NADP(+) <=> NADPH + H(+) + 7,8-dihydrofolate [generic compartment 1]. Genes: ECU08_0080

Group: Oxidoreductases: acting on the CH-NH group of donors (EC 1.5)
